Organism: Escherichia coli 042
Category: Metabolite Pathway / Metabolic

Description:
The biosynthesis of folic acid begins as a product of purine nucleotides de novo biosynthesis pathway. Purine nucleotides are involved in a reaction with water through a GTP cyclohydrolase 1 protein complex, resulting in a hydrogen ion, formic acid and 7,8-dihydroneopterin 3-triphosphate. The latter compound is dephosphorylated through a dihydroneopterin triphosphate pyrophosphohydrolase resulting in the release of a pyrophosphate, hydrogen ion and 7,8-dihydroneopterin 3-phosphate. The latter product reacts with water spontaneously resulting in the release of a phosphate and a 7,8 -dihydroneopterin. 7,8 -dihydroneopterin reacts with a dihydroneopterin aldolase, releasing a glycoaldehyde and 6-hydroxymethyl-7,9-dihydropterin. Continuing, 6-hydroxymethyl-7,9-dihydropterin is phosphorylated with a ATP-driven 6-hydroxymethyl-7,8-dihydropterin pyrophosphokinase resulting in a (2-amino-4-hydroxy-7,8-dihydropteridin-6-yl)methyl diphosphate. Chorismate is metabolized by reacting with L-glutamine through a 4-amino-4-deoxychorismate synthase resulting in L-glutamic acid and 4-amino-4-deoxychorismate. The latter product is then catalyzed via an aminodeoxychorismate lyase resulting in pyruvic acid, hydrogen ion and p-aminobenzoic acid. (2-amino-4-hydroxy-7,8-dihydropteridin-6-yl)methyl diphosphate and p-aminobenzoic acid react with the help of a dihydropteroate synthase resulting in pyrophosphate and 7,8-dihydropteroic acid. This compound then reacts with L-glutamic acid through an ATP driven bifunctional folylpolyglutamate synthease / dihydrofolate synthease resulting in a 7,8-dihydrofolate monoglutamate. 7,8-dihydrofolate monoglutamate is then reduced via a NADPH mediated dihydrofolate reductase resulting in a tetrahydrofate which will continue and become a metabolite of the folate pathway

Proteins:
Bifunctional protein folC; GTP cyclohydrolase 1; Dihydroneopterin triphosphate pyrophosphatase; Dihydroneopterin aldolase; 2-amino-4-hydroxy-6-hydroxymethyldihydropteridine pyrophosphokinase; Dihydropteroate synthase; Aminodeoxychorismate lyase; Para-aminobenzoate synthase component 1; Para-aminobenzoate synthase glutamine amidotransferase component II; Dihydrofolate reductase folM; Dihydrofolate reductase

Genes in the diagram:
folC, folE, nudB, folB, folK, folP, pabC, pabB, pabA, folM

Compounds and other labels in the diagram:
(2-amino-4-hydroxy-7,8-dihydropteridin-6-yl)methyl diphosphate; 4-amino-4-deoxychorismate; 6-hydroxymethyl-7,8-dihydropterin; 7,8-dihydrofolate monoglutamate; 7,8-Dihydroneopterin; 7,8-dihydroneopterin 3'-phosphate; 7,8-dihydroneopterin 3'-triphosphate; 7,8-Dihydropteroic acid; Adenosine diphosphate; Adenosine monophosphate; Adenosine triphosphate; Chorismate; Formic acid; Glycolaldehyde; Guanosine triphosphate; Hydrogen Ion; L-Glutamic acid; L-Glutamine; Magnesium; NADP; NADPH; p-Aminobenzoic acid; Phosphate; Potassium; Pyrophosphate; Pyruvic acid; Tetrahydrofolic acid; Water

Reactions among these elements:
1. 4-amino-4-deoxychorismate => Pyruvic acid + Hydrogen Ion + p-Aminobenzoic acid; enzyme:  aminodeoxychorismate lyase, aminodeoxychorismate lyase, aminodeoxychorismate lyase 
2. (2-amino-4-hydroxy-7,8-dihydropteridin-6-yl)methyl diphosphate + p-Aminobenzoic acid => Pyrophosphate + 7,8-Dihydropteroic acid; enzyme: dihydropteroate synthase
3. 7,8-Dihydroneopterin => Glycolaldehyde + 6-hydroxymethyl-7,8-dihydropterin; enzyme: dihydroneopterin aldolase
4. 7,8-dihydrofolate monoglutamate + Hydrogen Ion + NADPH => NADP + Tetrahydrofolic acid; enzyme: dihydrofolate reductase

References:
PMID 1665332, PMID 8304099, PMID 9278503, PMID 1657895, PMID 1885548, PMID 9097040, PMID 8389741, PMID 16738553, PMID 1325970, PMID 8202364, PMID 8304179, PMID 1522070, PMID 2071583, PMID 1644759, PMID 8905232, PMID 6330050, PMID 8679677, PMID 6350604

Pathway: Folate Biosynthesis (SMP0449665)